Peptidoglycan biosynthesis in Candidatus Regiella insecticola LSR1

Class: Cell wall biogenesis. Proteins placed by automatic annotation (unreviewed entries).

Member: D-alanine--D-alanine ligase (EC 6.3.2.4). Genes: ddlB (REG_0709, E0WRZ6)
  2 D-alanine + ATP = D-alanyl-D-alanine + ADP + phosphate + H(+) [RHEA:11224]
Member: UDP-N-acetylmuramate dehydrogenase (EC 1.3.1.98). Genes: murB (REG_0276, E0WQT2)
  UDP-N-acetyl-alpha-D-muramate + NADP(+) = UDP-N-acetyl-3-O-(1-carboxyvinyl)-alpha-D-glucosamine + NADPH + H(+) [RHEA:12248]
Member: glutamate racemase (EC 5.1.1.3). Genes: murI (REG_0480, E0WR95)
  L-glutamate = D-glutamate [RHEA:12813]
Member: UDP-N-acetylmuramoyl-L-alanine--D-glutamate ligase (EC 6.3.2.9). Genes: murD (REG_0705, E0WRZ2)
  UDP-N-acetyl-alpha-D-muramoyl-L-alanine + D-glutamate + ATP = UDP-N-acetyl-alpha-D-muramoyl-L-alanyl-D-glutamate + ADP + phosphate + H(+) [RHEA:16429]
Member: UDP-N-acetylglucosamine 1-carboxyvinyltransferase (EC 2.5.1.7). Genes: murA (REG_0051, E0WRT9)
  phosphoenolpyruvate + UDP-N-acetyl-alpha-D-glucosamine = UDP-N-acetyl-3-O-(1-carboxyvinyl)-alpha-D-glucosamine + phosphate [RHEA:18681]
Member: UDP-N-acetylmuramate--L-alanine ligase (EC 6.3.2.8). Genes: murC (REG_0708, E0WRZ5)
  UDP-N-acetyl-alpha-D-muramate + L-alanine + ATP = UDP-N-acetyl-alpha-D-muramoyl-L-alanine + ADP + phosphate + H(+) [RHEA:23372]
Member: UDP-N-acetylmuramoyl-L-alanyl-D-glutamate--2,6-diaminopimelate ligase (EC 6.3.2.13). Genes: murE (REG_0702, E0WRY9)
  UDP-N-acetyl-alpha-D-muramoyl-L-alanyl-D-glutamate + meso-2,6-diaminopimelate + ATP = UDP-N-acetyl-alpha-D-muramoyl-L-alanyl-gamma-D-glutamyl-meso-2,6-diaminopimelate + ADP + phosphate + H(+) [RHEA:23676]
Member: peptidoglycan glycosyltransferase (EC 2.4.99.28). Genes: mrcA (REG_0503, E0WRB3), mrdB (REG_0614, E0WRL0), ftsW (REG_0706, E0WRZ3), mrcB (REG_1316, E0WTF7)
  [GlcNAc-(1->4)-Mur2Ac(oyl-L-Ala-gamma-D-Glu-L-Lys-D-Ala-D-Ala)](n)-di-trans,octa-cis-undecaprenyl diphosphate + beta-D-GlcNAc-(1->4)-Mur2Ac(oyl-L-Ala-gamma-D-Glu-L-Lys-D-Ala-D-Ala)-di-trans,octa-cis-undecaprenyl diphosphate = [GlcNAc-(1->4)-Mur2Ac(oyl-L-Ala-gamma-D-Glu-L-Lys-D-Ala-D-Ala)](n+1)-di-trans,octa-cis-undecaprenyl diphosphate + di-trans,octa-cis-undecaprenyl diphosphate + H(+) [RHEA:23708]
Member: UDP-N-acetylmuramoyl-tripeptide--D-alanyl-D-alanine ligase (EC 6.3.2.10). Genes: murF (REG_0703, E0WRZ0)
  D-alanyl-D-alanine + UDP-N-acetyl-alpha-D-muramoyl-L-alanyl-gamma-D-glutamyl-meso-2,6-diaminopimelate + ATP = UDP-N-acetyl-alpha-D-muramoyl-L-alanyl-gamma-D-glutamyl-meso-2,6-diaminopimeloyl-D-alanyl-D-alanine + ADP + phosphate + H(+) [RHEA:28374]
Member: phospho-N-acetylmuramoyl-pentapeptide-transferase (EC 2.7.8.13). Genes: mraY (REG_0704, E0WRZ1)
  UDP-N-acetyl-alpha-D-muramoyl-L-alanyl-gamma-D-glutamyl-meso-2,6-diaminopimeloyl-D-alanyl-D-alanine + di-trans,octa-cis-undecaprenyl phosphate = di-trans,octa-cis-undecaprenyl diphospho-N-acetyl-alpha-D-muramoyl-L-alanyl-D-glutamyl-meso-2,6-diaminopimeloyl-D-alanyl-D-alanine + UMP [RHEA:28386]
Member: undecaprenyldiphospho-muramoylpentapeptide beta-N-acetylglucosaminyltransferase (EC 2.4.1.227). Genes: murG (REG_0707, E0WRZ4)
  di-trans,octa-cis-undecaprenyl diphospho-N-acetyl-alpha-D-muramoyl-L-alanyl-D-glutamyl-meso-2,6-diaminopimeloyl-D-alanyl-D-alanine + UDP-N-acetyl-alpha-D-glucosamine = di-trans,octa-cis-undecaprenyl diphospho-[N-acetyl-alpha-D-glucosaminyl-(1->4)]-N-acetyl-alpha-D-muramoyl-L-alanyl-D-glutamyl-meso-2,6-diaminopimeloyl-D-alanyl-D-alanine + UDP + H(+) [RHEA:31227]
Other members. Genes: mrdA (REG_0613, E0WRK9), mviN (REG_0665, E0WRV6), ftsI (REG_0701, E0WRY8), REG_1548 (E0WU17)
